19 > 2 > 2 > 10 > 6
Solanum tuberosum, MapMan bin assignment (Mercator4 v7, UniTato)

Identifier: 19.2.2.10.6
Parent bin: Protein homeostasis > ubiquitin-proteasome system > ubiquitin-fold protein conjugation > U-Box E3 ubiquitin ligase activities
Child terms with annotated genes: 19 > 2 > 2 > 10 > 6 > 1 (2); 19 > 2 > 2 > 10 > 6 > 2 (1)

19 > 2 > 2 > 10 > 6 > 1 (2):
- Soltu.DM.09G027340
- Soltu.DM.12G003360

19 > 2 > 2 > 10 > 6 > 2 (1):
- Soltu.DM.02G027670
